MapMan bin: Cytoskeleton organisation > microtubular network > microtubule dynamics > microtubule (MT) plus-end-tracking > MT plus-end-tracking protein (EB1)
Species: Avicennia marina
Database: MapMan bin assignment (PLAZA 5.0)
Identifier: 20.1.5.1.1
Parent bin: Cytoskeleton organisation > microtubular network > microtubule dynamics > microtubule (MT) plus-end-tracking

Genes assigned to this bin (3):
- MSTRG.23716
- MSTRG.23031
- MSTRG.2851
